# Vancomycin resistance - Candidatus Kinetoplastidibacterium stringomonadis
KEGG pathway kon01502
Organism: Candidatus Kinetoplastidibacterium stringomonadis (Prokaryotes > Bacteria > Betaproteobacteria > Kinetoplastidibacterium)
The steps and any description are KEGG's general ones. This genome's genes are matched to them by orthology.
Class: Human Diseases > Drug resistance: antimicrobial

## Genes
* CONE_0836: D-alanine-D-alanine ligase [K01921; EC 6.3.2.4]
* CONE_0841: phospho-N-acetylmuramoyl-pentapeptide-transferase [K01000; EC 2.7.8.13]
* CONE_0839: undecaprenyldiphospho-muramoylpentapeptide beta-N-acetylglucosaminyltransferase MurG [K02563; EC 2.4.1.227]
